# beta-Alanine metabolism - Syntrophus aciditrophicus
KEGG pathway sat00410
Organism: Syntrophus aciditrophicus (Prokaryotes > Bacteria > Thermodesulfobacteriota > Syntrophus)
Derived from the reference map by orthology, which does not show that the pathway is active here.
Class: Metabolism > Metabolism of other amino acids

Reactions:
beta-Alanine <=> 3-Oxopropanoate. beta-Alanine + 2-Oxoglutarate <=> 3-Oxopropanoate + L-Glutamate (R00908, EC 2.6.1.19). Catalysed by 4-aminobutyrate aminotransferase: SYN_01215.
beta-Alanine => Pantothenate. ATP + (R)-Pantoate + beta-Alanine <=> AMP + Diphosphate + Pantothenate (R02473, EC 6.3.2.1). Catalysed by pantoate--beta-alanine ligase: SYN_00420.
L-Aspartate => beta-Alanine. L-Aspartate <=> beta-Alanine + CO2 (R00489, EC 4.1.1.11, 4.1.1.15). Catalysed by aspartate 1-decarboxylase: SYN_00419; glutamate decarboxylase: SYN_00664.
3-Aminopropanal => beta-Alanine. 3-Aminopropanal + NAD+ + H2O <=> beta-Alanine + NADH + H+ (R00904, EC 1.2.1.3). Catalysed by aldehyde dehydrogenase (NAD+): SYN_00265.
4-Aminobutyraldehyde => 4-Aminobutanoate. 4-Aminobutyraldehyde + NAD+ + H2O <=> 4-Aminobutanoate + NADH + H+ (R02549, EC 1.2.1.3). Catalysed by aldehyde dehydrogenase (NAD+): SYN_00265.
